A KEGG organism pathway
Organism: Calonectris borealis (Cory's shearwater) (Eukaryotes > Animals > Birds > other Neoaves)
Genes are placed on KEGG's reference pathway by orthology. The organism may not use every step.
Only part of this genome's gene assignments is listed here.

Reactions:
* Phosphatidylcholine <=> Arachidonate. Phosphatidylcholine + H2O <=> 1-Acyl-sn-glycero-3-phosphocholine + Arachidonate (R01317, EC 3.1.1.4). Catalysed by secretory phospholipase A2: PLA2G12A (142077070), PLA2G12B (142084049), 142089063, PLA2G1B (142089956), PLA2G3 (142090388), PROCA1 (142090572), 142091506, 142092492, 142092501, 142092502; phospholipase B1, membrane-associated: PLB1 (142080809); cytosolic phospholipase A2: 142083047, PLA2G4F (142083048), 142083049, 142083050, 142083051, 142083056, 142083207, 142083208, 142083209, PLA2G4A (142085193); calcium-independent phospholipase A2: PLA2G6 (142084522).
* Arachidonate => Prostaglandin G2. Arachidonate + 2 Oxygen <=> Prostaglandin G2 (R01590, EC 1.14.99.1). Catalysed by prostaglandin-endoperoxide synthase 1: PTGS1 (142091478); prostaglandin-endoperoxide synthase 2: PTGS2 (142085298).
* Prostaglandin G2 => Prostaglandin H2. Prostaglandin H2 + Acceptor + H2O <=> Prostaglandin G2 + Reduced acceptor (R00073, EC 1.14.99.1). Catalysed by prostaglandin-endoperoxide synthase 1: PTGS1; prostaglandin-endoperoxide synthase 2: PTGS2.
* Prostaglandin F2alpha => 15-Keto-prostaglandin F2alpha. Prostaglandin F2alpha + NAD+ <=> 15-Keto-prostaglandin F2alpha + NADH + H+ (R02683, EC 1.1.1.141). Catalysed by 15-hydroxyprostaglandin dehydrogenase (NAD): HPGD (142081933).
* Prostaglandin H2 <=> Prostaglandin E2 (R02265, EC 5.3.99.3). Catalysed by microsomal prostaglandin-E synthase 2: PTGES2 (142091302); microsomal prostaglandin-E synthase 1: PTGES (142091537); cytosolic prostaglandin-E synthase: PTGES3 (142073694).
* Prostaglandin E2 => (5Z,13E)-11alpha-Hydroxy-9,15-dioxoprost-5,13-dienoate. Prostaglandin E2 + NAD+ <=> (5Z,13E)-11alpha-Hydroxy-9,15-dioxoprost-5,13-dienoate + NADH + H+ (R02580, EC 1.1.1.141). Catalysed by 15-hydroxyprostaglandin dehydrogenase (NAD): HPGD.
* (5Z,13E)-11alpha-Hydroxy-9,15-dioxoprost-5,13-dienoate => (5Z)-11alpha-Hydroxy-9,15-dioxoprostanoate. (5Z)-11alpha-Hydroxy-9,15-dioxoprostanoate + NAD+ <=> (5Z,13E)-11alpha-Hydroxy-9,15-dioxoprost-5,13-dienoate + NADH + H+ (R04556, EC 1.3.1.48). Catalysed by prostaglandin reductase 3: PTGR3 (142078914); prostaglandin reductase 1: PTGR1 (142075688); prostaglandin reductase 2: PTGR2 (142083031).
* (5Z,13E)-11alpha-Hydroxy-9,15-dioxoprost-5,13-dienoate => (5Z)-11alpha-Hydroxy-9,15-dioxoprostanoate. (5Z)-11alpha-Hydroxy-9,15-dioxoprostanoate + NADP+ <=> (5Z,13E)-11alpha-Hydroxy-9,15-dioxoprost-5,13-dienoate + NADPH + H+ (R04557, EC 1.3.1.48). Catalysed by prostaglandin reductase 3: PTGR3; prostaglandin reductase 1: PTGR1; prostaglandin reductase 2: PTGR2.
* Prostaglandin E2 => Prostaglandin F2alpha. Prostaglandin F2alpha + NADP+ <=> Prostaglandin E2 + NADPH + H+ (R02581, EC 1.1.1.184, 1.1.1.189). Catalysed by carbonyl reductase 1: 142092378.
* Prostaglandin H2 <=> Prostaglandin D2 (R02266, EC 5.3.99.2). Catalysed by prostaglandin-H2 D-isomerase: 142091530; prostaglandin-H2 D-isomerase / glutathione transferase: HPGDS (142082479).
* Prostaglandin H2 <=> Thromboxane A2 (R02268, EC 5.3.99.5). Catalysed by thromboxane-A synthase: TBXAS1 (142085598).
* 15(S)-HPETE => (15S)-15-Hydroxy-5,8,11-cis-13-trans-eicosatetraenoate. 2 Glutathione + 15(S)-HPETE <=> Glutathione disulfide + (15S)-15-Hydroxy-5,8,11-cis-13-trans-eicosatetraenoate + H2O (R07035, EC 1.11.1.12). Catalysed by phospholipid-hydroperoxide glutathione peroxidase: GPX4 (142093859).
* 15(S)-HPETE <=> 15H-11,12-EETA (R07042, EC 1.14.14.1). Catalysed by cytochrome P450 family 2 subfamily C: 142091170; cytochrome P450 family 2 subfamily J: 142084730, 142084731.
* 15H-11,12-EETA => 11,12,15-THETA. 15H-11,12-EETA + H2O <=> 11,12,15-THETA (R07044, EC 1.14.14.1). Catalysed by cytochrome P450 family 2 subfamily J: 142084730, 142084731.
* 15(S)-HPETE <=> 11H-14,15-EETA (R07043, EC 1.14.14.1). Catalysed by cytochrome P450 family 2 subfamily C: 142091170; cytochrome P450 family 2 subfamily J: 142084730, 142084731.
* 11H-14,15-EETA => 11,14,15-THETA. 11H-14,15-EETA + H2O <=> 11,14,15-THETA (R07045, EC 1.14.14.1). Catalysed by cytochrome P450 family 2 subfamily J: 142084730, 142084731.
* Arachidonate => 5(S)-HPETE. Arachidonate + Oxygen <=> 5(S)-HPETE (R01595, EC 1.13.11.34). Catalysed by arachidonate 5-lipoxygenase: ALOX5 (142084230).
* 5(S)-HPETE => Leukotriene A4. 5(S)-HPETE <=> Leukotriene A4 + H2O (R03058, EC 1.13.11.34). Catalysed by arachidonate 5-lipoxygenase: ALOX5.
* Leukotriene A4 => Leukotriene B4. Leukotriene A4 + H2O <=> Leukotriene B4 (R03057, EC 3.3.2.6). Catalysed by leukotriene-A4 hydrolase: LTA4H (142082871).
* Leukotriene B4 => 12-Keto-leukotriene B4. Leukotriene B4 + NAD+ <=> 12-Keto-leukotriene B4 + H+ + NADH (R03863, EC 1.3.1.48). Catalysed by prostaglandin reductase 3: PTGR3; prostaglandin reductase 1: PTGR1; prostaglandin reductase 2: PTGR2.
* Leukotriene B4 => 12-Keto-leukotriene B4. Leukotriene B4 + NADP+ <=> 12-Keto-leukotriene B4 + H+ + NADPH (R03864, EC 1.3.1.48). Catalysed by prostaglandin reductase 3: PTGR3; prostaglandin reductase 1: PTGR1; prostaglandin reductase 2: PTGR2.
* Leukotriene A4 => Leukotriene C4. Leukotriene A4 + Glutathione <=> Leukotriene C4 (R03059, EC 4.4.1.20). Catalysed by leukotriene-C4 synthase: 142088880, LTC4S (142088886).
* Leukotriene C4 => Leukotriene D4. Leukotriene C4 + H2O <=> Leukotriene D4 + L-Glutamate (R09875, EC 3.4.19.14). Catalysed by gamma-glutamyltranspeptidase / glutathione hydrolase / leukotriene-C4 hydrolase: GGT1 (142090264), GGT5 (142090265).
* 5(S)-HPETE => 5(S)-HETE. 2 Glutathione + 5(S)-HPETE <=> Glutathione disulfide + 5(S)-HETE + H2O (R07034, EC 1.11.1.12). Catalysed by phospholipid-hydroperoxide glutathione peroxidase: GPX4.
* 12(S)-HPETE <=> Hepoxilin A3 (R07039, EC 5.4.4.7). Catalysed by hydroperoxy icosatetraenoate dehydratase/isomerase: 142077478.
* 12(S)-HPETE <=> Hepoxilin B3 (R07040, EC 5.4.4.7). Catalysed by hydroperoxy icosatetraenoate dehydratase/isomerase: 142077478.
* 12(S)-HPETE => 12(S)-HETE. 2 Glutathione + 12(S)-HPETE <=> Glutathione disulfide + 12(S)-HETE + H2O (R13043, EC 1.11.1.12). Catalysed by phospholipid-hydroperoxide glutathione peroxidase: GPX4.
* 12(S)-HPETE => 12-OxoETE. 12(S)-HPETE <=> 12-OxoETE + H2O (R13045, EC 4.2.1.152). Catalysed by hydroperoxy icosatetraenoate dehydratase/isomerase: 142077478.
* 12(R)-HPETE => 12-OxoETE. 12(R)-HPETE <=> 12-OxoETE + H2O (R13044, EC 4.2.1.152). Catalysed by hydroperoxy icosatetraenoate dehydratase/isomerase: 142077478.
* Arachidonate => 20-HETE. Arachidonate + [Reduced NADPH---hemoprotein reductase] + Oxygen <=> 20-HETE + [Oxidized NADPH---hemoprotein reductase] + H2O (R07041, EC 1.14.14.80). Catalysed by long-chain fatty acid omega-monooxygenase: CYP2U1 (142082082).
* Arachidonate => 19(S)-HETE. Arachidonate + [Reduced NADPH---hemoprotein reductase] + Oxygen <=> 19(S)-HETE + [Oxidized NADPH---hemoprotein reductase] + H2O (R07046, EC 1.14.14.1, 1.14.14.80). Catalysed by cytochrome P450 family 2 subfamily J: 142084730, 142084731; long-chain fatty acid omega-monooxygenase: CYP2U1.
* Arachidonate => 14,15-EET. Arachidonate + Oxygen + NADPH + H+ <=> 14,15-EET + NADP+ + H2O (R07048, EC 1.14.14.1). Catalysed by cytochrome P450 family 2 subfamily C: 142091170; cytochrome P450 family 2 subfamily J: 142084730, 142084731.
* 14,15-EET => 14,15-DHET. 14,15-EET + H2O <=> 14,15-DHET (R07108, EC 3.3.2.10). Catalysed by soluble epoxide hydrolase / lipid-phosphate phosphatase: EPHX2 (142080008).
* Arachidonate => 11,12-EET. Arachidonate + Oxygen + NADPH + H+ <=> 11,12-EET + NADP+ + H2O (R07050, EC 1.14.14.1). Catalysed by cytochrome P450 family 2 subfamily C: 142091170; cytochrome P450 family 2 subfamily J: 142084730, 142084731.
* 11,12-EET => 11,12-DHET. 11,12-EET + H2O <=> 11,12-DHET (R07109, EC 3.3.2.10). Catalysed by soluble epoxide hydrolase / lipid-phosphate phosphatase: EPHX2.
* Arachidonate => 8,9-EET. Arachidonate + Oxygen + NADPH + H+ <=> 8,9-EET + NADP+ + H2O (R07051, EC 1.14.14.1). Catalysed by cytochrome P450 family 2 subfamily C: 142091170; cytochrome P450 family 2 subfamily J: 142084730, 142084731.
* 8,9-EET => 8,9-DHET. 8,9-EET + H2O <=> 8,9-DHET (R07110, EC 3.3.2.10). Catalysed by soluble epoxide hydrolase / lipid-phosphate phosphatase: EPHX2.
* Arachidonate => 5,6-EET. Arachidonate + Oxygen + NADPH + H+ <=> 5,6-EET + NADP+ + H2O (R07052, EC 1.14.14.1). Catalysed by cytochrome P450 family 2 subfamily C: 142091170; cytochrome P450 family 2 subfamily J: 142084730, 142084731.
* 5,6-EET => 5,6-DHET. 5,6-EET + H2O <=> 5,6-DHET (R07111, EC 3.3.2.10). Catalysed by soluble epoxide hydrolase / lipid-phosphate phosphatase: EPHX2.
* Arachidonate => 16(R)-HETE. Arachidonate + Oxygen + NADPH + H+ <=> 16(R)-HETE + NADP+ + H2O (R07054, EC 1.14.14.1). Catalysed by cytochrome P450 family 2 subfamily C: 142091170.

The pathway described above: Arachidonic acid metabolism - Calonectris borealis (Cory's shearwater)
KEGG pathway cbor00590
Class: Metabolism > Lipid metabolism
